ecModel_batch_improved (Yeast-Species-GEMs, ec_Dekkera_bruxellensis_GEM): Biosynthesis of secondary metabolites (part 3 of 5)
Organism: Brettanomyces bruxellensis
688 reactions and 240 genes.

reaction | equation | compartment | EC | gene rule | PMID
r_0525: GTP cyclohydrolase II | GTP + 3 H2O => 2,5-diamino-4-hydroxy-6-(5-phosphoribosylamino)pyrimidine + diphosphate + formate + 2 H+ | cytoplasm | 3.5.4.25 | A0A3F2XWG9_DEKBR | -
r_0675: L-allo-threonine aldolase | L-allothreonine => acetaldehyde + L-glycine | cytoplasm | 4.1.2.48 | A0A3F2Y2S5_DEKBR | -
r_0687: L-hydroxyproline reductase (NADP) | 1-pyrroline-3-hydroxy-5-carboxylic acid + 2 H+ + NADPH => L-proline + NADP(+) | cytoplasm | 1.5.1.2 | A0A3F2Y273_DEKBR | -
r_0812: O-acetylhomoserine (thiol)-lyase | methanethiol + O-acetyl-L-homoserine => acetate + H+ + L-methionine | cytoplasm | 2.5.1.47, 2.5.1.49 | A0A3F2Y4X3_DEKBR | -
r_0813: O-acetylhomoserine (thiol)-lyase | hydrogen sulfide + O-acetyl-L-homoserine => acetate + H+ + L-homocysteine | cytoplasm | 2.5.1.47, 2.5.1.49 | A0A3F2Y4X3_DEKBR | -
r_0816: ornithine carbamoyltransferase | carbamoyl phosphate + ornithine => H+ + L-citrulline + phosphate | cytoplasm | 2.1.3.3 | A0A3F2XXJ9_DEKBR | -
r_0817: ornithine decarboxylase | H+ + ornithine => CO2 + putrescine | cytoplasm | 4.1.1.17 | A0A3F2Y2J4_DEKBR | -
r_0942: protoporphyrinogen oxidase | 3 oxygen + 2 protoporphyrinogen => 6 H2O + 2 protoporphyrin | mitochondrion | 1.3.3.4 | A0A3F2Y4K8_DEKBR | -
r_0436No1: ferrochelatase (No1) | iron(2+) [mitochondrion] + protoporphyrin [mitochondrion] + 0.00092593 prot_A0A3F2XYE8 [cytoplasm] => ferroheme b [mitochondrion] + 2 H+ [mitochondrion] | several | - | A0A3F2XYE8_DEKBR | -
r_0531: Heme O synthase | farnesyl diphosphate + ferroheme b + H2O => diphosphate + heme o | mitochondrion | 2.5.1.- | A0A3F2Y192_DEKBR | -
r_0957: pyrroline-5-carboxylate reductase | 1-pyrroline-5-carboxylate + 2 H+ + NADPH => L-proline + NADP(+) | cytoplasm | 1.5.1.2 | A0A3F2Y273_DEKBR | -
r_0966: riboflavin kinase | ATP + riboflavin => ADP + FMN + H+ | mitochondrion | 2.7.1.26 | A0A3F2Y9R8_DEKBR | -
r_1010: squalene epoxidase (NAD) | H+ + NADH + oxygen + squalene => (S)-2,3-epoxysqualene + H2O + NAD | endoplasmic reticulum | 1.14.14.17 | A0A3F2XYF9_DEKBR | -
r_1011: squalene epoxidase (NADP) | H+ + NADPH + oxygen + squalene => (S)-2,3-epoxysqualene + H2O + NADP(+) | endoplasmic reticulum | 1.14.14.17 | A0A3F2XYF9_DEKBR | -
r_1047: trans-pentaprenyltranstransferase | isopentenyl diphosphate + pentaprenyl diphosphate => diphosphate + hexaprenyl diphosphate | mitochondrion | 2.5.1.- | A0A3F2XYS0_DEKBR | -
r_0555No1: hydroxybenzoate octaprenyltransferase (No1) | 4-hydroxybenzoate [mitochondrion] + hexaprenyl diphosphate [mitochondrion] + 0.036619 prot_A0A3F2Y5S9 [cytoplasm] => 3-hexaprenyl-4-hydroxybenzoic acid [mitochondrion] + diphosphate [mitochondrion] | several | - | A0A3F2Y5S9_DEKBR | -
r_2234: peroxisomal acyl-CoA thioesterase (16:1) | H2O + palmitoleoyl-CoA(4-) => CoA + H+ + palmitoleate | peroxisome | 3.1.2.2 | A0A3F2Y3J1_DEKBR | -
r_2235: peroxisomal acyl-CoA thioesterase (18:1) | H2O + oleoyl-CoA => CoA + H+ + oleate | peroxisome | 3.1.2.2 | A0A3F2Y3J1_DEKBR | -
r_2242: acyl-CoA oxidase (palmitoleoyl-CoA) | oxygen + palmitoleoyl-CoA(4-) => hydrogen peroxide + trans-2,cis-9-hexadecadienoyl-CoA | peroxisome | 1.3.3.6 | A0A3F2XZM1_DEKBR | -
r_2245: acyl-CoA oxidase (oleoyl-CoA) | oleoyl-CoA + oxygen => hydrogen peroxide + trans-2,cis-9-octadecadienoyl-CoA | peroxisome | 1.3.3.6 | A0A3F2XZM1_DEKBR | -
r_2283: acetyl-CoA C-acyltransferase (acetyl-CoA) | CoA + acetoacetyl-CoA => 2 acetyl-CoA | peroxisome | 2.3.1.16 | A0A3F2Y7V7_DEKBR | -
r_2284: acetyl-CoA C-acyltransferase (butanoyl-CoA) | CoA + 3-oxohexanoyl-CoA => acetyl-CoA + butanoyl-CoA | peroxisome | 2.3.1.16 | A0A3F2Y7V7_DEKBR | -
r_2232: peroxisomal acyl-CoA thioesterase (4:0) | H2O + butanoyl-CoA => CoA + H+ + butyrate | peroxisome | 3.1.2.2 | A0A3F2Y3J1_DEKBR | -
r_2236: acyl-CoA oxidase (butanoyl-CoA) | oxygen + butanoyl-CoA => hydrogen peroxide + but-2-enoyl-CoA | peroxisome | 1.3.3.6 | A0A3F2XZM1_DEKBR | -
r_2285: acetyl-CoA C-acyltransferase (hexanoyl-CoA) | CoA + 3-oxooctanoyl-CoA => acetyl-CoA + hexanoyl-CoA | peroxisome | 2.3.1.16 | A0A3F2Y7V7_DEKBR | -
r_2233: peroxisomal acyl-CoA thioesterase (6:0) | H2O + hexanoyl-CoA => CoA + H+ + hexanoate | peroxisome | 3.1.2.2 | A0A3F2Y3J1_DEKBR | -
r_2237: acyl-CoA oxidase (hexanoyl-CoA) | oxygen + hexanoyl-CoA => hydrogen peroxide + trans-hex-2-enoyl-CoA | peroxisome | 1.3.3.6 | A0A3F2XZM1_DEKBR | -
r_2286: acetyl-CoA C-acyltransferase (stearoyl-CoA) | CoA + 3-oxoicosanoyl-CoA => acetyl-CoA + stearoyl-CoA | peroxisome | 2.3.1.16 | A0A3F2Y7V7_DEKBR | -
r_0124: acyl-CoA oxidase (octadecanoyl-CoA) | oxygen + stearoyl-CoA => hydrogen peroxide + trans-octadec-2-enoyl-CoA | peroxisome | 1.3.3.6 | A0A3F2XZM1_DEKBR | -
r_0849: peroxisomal acyl-CoA thioesterase | H2O + stearoyl-CoA => CoA + H+ + stearate | peroxisome | 3.1.2.2 | A0A3F2Y3J1_DEKBR | -
r_2287: acetyl-CoA C-acyltransferase (icosanoyl-CoA) | CoA + 3-oxodocosanoyl-CoA => acetyl-CoA + icosanoyl-CoA | peroxisome | 2.3.1.16 | A0A3F2Y7V7_DEKBR | -
r_2239: acyl-CoA oxidase (icosanoyl-CoA) | oxygen + icosanoyl-CoA => hydrogen peroxide + trans-icos-2-enoyl-CoA | peroxisome | 1.3.3.6 | A0A3F2XZM1_DEKBR | -
r_2288: acetyl-CoA C-acyltransferase (docosanoyl-CoA) | CoA + 3-oxotetracosanoyl-CoA => acetyl-CoA + docosanoyl-CoA | peroxisome | 2.3.1.16 | A0A3F2Y7V7_DEKBR | -
r_2240: acyl-CoA oxidase (docosanoyl-CoA) | oxygen + docosanoyl-CoA => hydrogen peroxide + trans-docos-2-enoyl-CoA | peroxisome | 1.3.3.6 | A0A3F2XZM1_DEKBR | -
r_2289: acetyl-CoA C-acyltransferase (cis-tetradec-7-enoyl-CoA) | CoA + 3-oxo-cis-hexadec-9-enoyl-CoA => acetyl-CoA + cis-tetradec-7-enoyl-CoA | peroxisome | 2.3.1.16 | A0A3F2Y7V7_DEKBR | -
r_2243: acyl-CoA oxidase (cis-tetradec-7-enoyl-CoA) | oxygen + cis-tetradec-7-enoyl-CoA => hydrogen peroxide + trans-2,cis-7-tetradecadienoyl-CoA | peroxisome | 1.3.3.6 | A0A3F2XZM1_DEKBR | -
r_2290: acetyl-CoA C-acyltransferase (cis-dodec-5-enoyl-CoA) | CoA + 3-oxo-cis-tetradec-7-enoyl-CoA => acetyl-CoA + cis-dodec-5-enoyl-CoA | peroxisome | 2.3.1.16 | A0A3F2Y7V7_DEKBR | -
r_2244: acyl-CoA oxidase (cis-dodec-5-enoyl-CoA) | oxygen + cis-dodec-5-enoyl-CoA => hydrogen peroxide + trans-2,cis-5-dodecadienoyl-CoA | peroxisome | 1.3.3.6 | A0A3F2XZM1_DEKBR | -
r_2291: acetyl-CoA C-acyltransferase (cis-dec-3-enoyl-CoA) | CoA + 3-oxo-cis-dodec-5-enoyl-CoA => acetyl-CoA + cis-dec-3-enoyl-CoA | peroxisome | 2.3.1.16 | A0A3F2Y7V7_DEKBR | -
r_2292: acetyl-CoA C-acyltransferase (cis-hexadec-7-enoyl-CoA) | CoA + 3-oxo-cis-octadec-9-enoyl-CoA => acetyl-CoA + cis-hexadec-7-enoyl-CoA | peroxisome | 2.3.1.16 | A0A3F2Y7V7_DEKBR | -
r_2246: acyl-CoA oxidase (cis-hexadec-7-enoyl-CoA) | oxygen + cis-hexadec-7-enoyl-CoA => hydrogen peroxide + trans-2,cis-7-hexadecadienoyl-CoA | peroxisome | 1.3.3.6 | A0A3F2XZM1_DEKBR | -
r_2293: acetyl-CoA C-acyltransferase (cis-tetradec-5-enoyl-CoA) | CoA + 3-oxo-cis-hexadec-7-enoyl-CoA => acetyl-CoA + cis-tetradec-5-enoyl-CoA | peroxisome | 2.3.1.16 | A0A3F2Y7V7_DEKBR | -
r_2247: acyl-CoA oxidase (cis-tetradec-5-enoyl-CoA) | oxygen + cis-tetradec-5-enoyl-CoA => hydrogen peroxide + trans-2,cis-5-tetradecadienoyl-CoA | peroxisome | 1.3.3.6 | A0A3F2XZM1_DEKBR | -
r_2294: acetyl-CoA C-acyltransferase (cis-dodec-3-enoyl-CoA) | CoA + 3-oxo-cis-tetradec-5-enoyl-CoA => acetyl-CoA + cis-dodec-3-enoyl-CoA | peroxisome | 2.3.1.16 | A0A3F2Y7V7_DEKBR | -
r_2309: glycerol-3-phosphate acyltransferase (16:1), ER membrane | palmitoleoyl-CoA(4-) + glycerol 3-phosphate => CoA + 1-acyl-sn-glycerol 3-phosphate (16:1) | endoplasmic reticulum membrane | 2.3.1.15, 2.3.1.42 | A0A3F2XYC1_DEKBR or A0A3F2Y4Q2_DEKBR | -
r_2334: 1-acyl-sn-glycerol-3-phosphate acyltransferase (1-16:1, 2-16:1), ER membrane | palmitoleoyl-CoA(4-) + 1-acyl-sn-glycerol 3-phosphate (16:1) => CoA + phosphatidate (1-16:1, 2-16:1) | endoplasmic reticulum membrane | 2.3.1.23, 2.3.1.51 | A0A3F2Y3G0_DEKBR | -
r_2346: PA phosphatase (1-16:1, 2-16:1), ER membrane | H2O + phosphatidate (1-16:1, 2-16:1) => phosphate + diglyceride (1-16:1, 2-16:1) | endoplasmic reticulum membrane | 3.1.3.4 | A0A3F2Y8J8_DEKBR | -
r_2513: DAG kinase (1-16:1, 2-16:1), ER membrane | diglyceride (1-16:1, 2-16:1) + CTP => H+ + phosphatidate (1-16:1, 2-16:1) + CDP | endoplasmic reticulum membrane | 2.7.1.174 | A0A3F2Y3Q0_DEKBR | -
r_2521: ethanolaminephosphotransferase (1-16:1, 2-16:1), ER membrane | diglyceride (1-16:1, 2-16:1) + CDP-ethanolamine => H+ + CMP + phosphatidylethanolamine (1-16:1, 2-16:1) | endoplasmic reticulum membrane | 2.7.8.1, 2.7.8.2 | A0A3F2Y2V4_DEKBR | -
r_2489No1: PE methyltransferase (1-16:1, 2-16:1), ER membrane (No1) | S-adenosyl-L-methionine [endoplasmic reticulum membrane] + phosphatidylethanolamine (1-16:1, 2-16:1) [endoplasmic reticulum membrane] + 1.3623e-06 prot_A0A3F2Y760 [cytoplasm] => H+ [endoplasmic reticulum membrane] + S-adenosyl-L-homocysteine [endoplasmic reticulum membrane] + phosphatidyl-N-methylethanolamine (1-16:1, 2-16:1) [endoplasmic reticulum membrane] | several | - | A0A3F2Y760_DEKBR | -
r_2497No1: phosphatidyl-N-methylethanolamine methyltransferase (1-16:1, 2-16:1), ER membrane (No1) | S-adenosyl-L-methionine [endoplasmic reticulum membrane] + phosphatidyl-N-methylethanolamine (1-16:1, 2-16:1) [endoplasmic reticulum membrane] + 1.3623e-06 prot_A0A3F2Y760 [cytoplasm] => H+ [endoplasmic reticulum membrane] + S-adenosyl-L-homocysteine [endoplasmic reticulum membrane] + phosphatidyl-N,N-dimethylethanolamine (1-16:1, 2-16:1) [endoplasmic reticulum membrane] | several | - | A0A3F2Y760_DEKBR | -
r_2505No1: phosphatidyl-N,N-dimethylethanolamine methyltransferase (1-16:1, 2-16:1), ER membrane (No1) | S-adenosyl-L-methionine [endoplasmic reticulum membrane] + phosphatidyl-N,N-dimethylethanolamine (1-16:1, 2-16:1) [endoplasmic reticulum membrane] + 1.3623e-06 prot_A0A3F2Y760 [cytoplasm] => H+ [endoplasmic reticulum membrane] + S-adenosyl-L-homocysteine [endoplasmic reticulum membrane] + phosphatidylcholine (1-16:1, 2-16:1) [endoplasmic reticulum membrane] | several | - | A0A3F2Y760_DEKBR | -
r_2529: cholinephosphotransferase (1-16:1, 2-16:1), ER membrane | diglyceride (1-16:1, 2-16:1) + CDP-choline => H+ + CMP + phosphatidylcholine (1-16:1, 2-16:1) | endoplasmic reticulum membrane | 2.7.8.1, 2.7.8.2 | A0A3F2Y2V4_DEKBR | -
arm_r_2335: 1-acyl-sn-glycerol-3-phosphate acyltransferase (1-16:1, 2-18:1), ER membrane (arm) | oleoyl-CoA + 1-acyl-sn-glycerol 3-phosphate (16:1) => pmet_r_2335 | endoplasmic reticulum membrane | - | A0A3F2Y2U2_DEKBR or A0A3F2Y3G0_DEKBR | -
r_2335No1: 1-acyl-sn-glycerol-3-phosphate acyltransferase (1-16:1, 2-18:1), ER membrane (No1) | 0.0037037 prot_A0A3F2Y2U2 [cytoplasm] + pmet_r_2335 [endoplasmic reticulum membrane] => CoA [endoplasmic reticulum membrane] + phosphatidate (1-16:1, 2-18:1) [endoplasmic reticulum membrane] | several | - | A0A3F2Y2U2_DEKBR | -
r_2347: PA phosphatase (1-16:1, 2-18:1), ER membrane | H2O + phosphatidate (1-16:1, 2-18:1) => phosphate + diglyceride (1-16:1, 2-18:1) | endoplasmic reticulum membrane | 3.1.3.4 | A0A3F2Y8J8_DEKBR | -
r_2517: DAG kinase (1-16:1, 2-18:1), ER membrane | diglyceride (1-16:1, 2-18:1) + CTP => H+ + phosphatidate (1-16:1, 2-18:1) + CDP | endoplasmic reticulum membrane | 2.7.1.174 | A0A3F2Y3Q0_DEKBR | -
r_2525: ethanolaminephosphotransferase (1-16:1, 2-18:1), ER membrane | diglyceride (1-16:1, 2-18:1) + CDP-ethanolamine => H+ + CMP + phosphatidylethanolamine (1-16:1, 2-18:1) | endoplasmic reticulum membrane | 2.7.8.1, 2.7.8.2 | A0A3F2Y2V4_DEKBR | -
r_2493No1: PE methyltransferase (1-16:1, 2-18:1), ER membrane (No1) | S-adenosyl-L-methionine [endoplasmic reticulum membrane] + phosphatidylethanolamine (1-16:1, 2-18:1) [endoplasmic reticulum membrane] + 1.3623e-06 prot_A0A3F2Y760 [cytoplasm] => H+ [endoplasmic reticulum membrane] + S-adenosyl-L-homocysteine [endoplasmic reticulum membrane] + phosphatidyl-N-methylethanolamine (1-16:1, 2-18:1) [endoplasmic reticulum membrane] | several | - | A0A3F2Y760_DEKBR | -
r_2501No1: phosphatidyl-N-methylethanolamine methyltransferase (1-16:1, 2-18:1), ER membrane (No1) | S-adenosyl-L-methionine [endoplasmic reticulum membrane] + phosphatidyl-N-methylethanolamine (1-16:1, 2-18:1) [endoplasmic reticulum membrane] + 1.3623e-06 prot_A0A3F2Y760 [cytoplasm] => H+ [endoplasmic reticulum membrane] + S-adenosyl-L-homocysteine [endoplasmic reticulum membrane] + phosphatidyl-N,N-dimethylethanolamine (1-16:1, 2-18:1) [endoplasmic reticulum membrane] | several | - | A0A3F2Y760_DEKBR | -
r_2509No1: phosphatidyl-N,N-dimethylethanolamine methyltransferase (1-16:1, 2-18:1), ER membrane (No1) | S-adenosyl-L-methionine [endoplasmic reticulum membrane] + phosphatidyl-N,N-dimethylethanolamine (1-16:1, 2-18:1) [endoplasmic reticulum membrane] + 1.3623e-06 prot_A0A3F2Y760 [cytoplasm] => H+ [endoplasmic reticulum membrane] + S-adenosyl-L-homocysteine [endoplasmic reticulum membrane] + phosphatidylcholine (1-16:1, 2-18:1) [endoplasmic reticulum membrane] | several | - | A0A3F2Y760_DEKBR | -
r_2533: cholinephosphotransferase (1-16:1, 2-18:1), ER membrane | diglyceride (1-16:1, 2-18:1) + CDP-choline => H+ + CMP + phosphatidylcholine (1-16:1, 2-18:1) | endoplasmic reticulum membrane | 2.7.8.1, 2.7.8.2 | A0A3F2Y2V4_DEKBR | -
r_2335No2: 1-acyl-sn-glycerol-3-phosphate acyltransferase (1-16:1, 2-18:1), ER membrane (No2) | 0.0037037 prot_A0A3F2Y3G0 [cytoplasm] + pmet_r_2335 [endoplasmic reticulum membrane] => CoA [endoplasmic reticulum membrane] + phosphatidate (1-16:1, 2-18:1) [endoplasmic reticulum membrane] | several | - | A0A3F2Y3G0_DEKBR | -
r_2311: glycerol-3-phosphate acyltransferase (18:1), ER membrane | oleoyl-CoA + glycerol 3-phosphate => CoA + 1-acyl-sn-glycerol 3-phosphate (18:1) | endoplasmic reticulum membrane | 2.3.1.15, 2.3.1.42 | A0A3F2XYC1_DEKBR or A0A3F2Y4Q2_DEKBR | -
r_2338: 1-acyl-sn-glycerol-3-phosphate acyltransferase (1-18:1, 2-16:1), ER membrane | palmitoleoyl-CoA(4-) + 1-acyl-sn-glycerol 3-phosphate (18:1) => CoA + phosphatidate (1-18:1, 2-16:1) | endoplasmic reticulum membrane | 2.3.1.23, 2.3.1.51 | A0A3F2Y3G0_DEKBR | -
r_2350: PA phosphatase (1-18:1, 2-16:1), ER membrane | H2O + phosphatidate (1-18:1, 2-16:1) => phosphate + diglyceride (1-18:1, 2-16:1) | endoplasmic reticulum membrane | 3.1.3.4 | A0A3F2Y8J8_DEKBR | -
r_2515: DAG kinase (1-18:1, 2-16:1), ER membrane | diglyceride (1-18:1, 2-16:1) + CTP => H+ + phosphatidate (1-18:1, 2-16:1) + CDP | endoplasmic reticulum membrane | 2.7.1.174 | A0A3F2Y3Q0_DEKBR | -
r_2523: ethanolaminephosphotransferase (1-18:1, 2-16:1), ER membrane | diglyceride (1-18:1, 2-16:1) + CDP-ethanolamine => H+ + CMP + phosphatidylethanolamine (1-18:1, 2-16:1) | endoplasmic reticulum membrane | 2.7.8.1, 2.7.8.2 | A0A3F2Y2V4_DEKBR | -
r_2491No1: PE methyltransferase (1-18:1, 2-16:1), ER membrane (No1) | S-adenosyl-L-methionine [endoplasmic reticulum membrane] + phosphatidylethanolamine (1-18:1, 2-16:1) [endoplasmic reticulum membrane] + 1.3623e-06 prot_A0A3F2Y760 [cytoplasm] => H+ [endoplasmic reticulum membrane] + S-adenosyl-L-homocysteine [endoplasmic reticulum membrane] + phosphatidyl-N-methylethanolamine (1-18:1, 2-16:1) [endoplasmic reticulum membrane] | several | - | A0A3F2Y760_DEKBR | -
r_2499No1: phosphatidyl-N-methylethanolamine methyltransferase (1-18:1, 2-16:1), ER membrane (No1) | S-adenosyl-L-methionine [endoplasmic reticulum membrane] + phosphatidyl-N-methylethanolamine (1-18:1, 2-16:1) [endoplasmic reticulum membrane] + 1.3623e-06 prot_A0A3F2Y760 [cytoplasm] => H+ [endoplasmic reticulum membrane] + S-adenosyl-L-homocysteine [endoplasmic reticulum membrane] + phosphatidyl-N,N-dimethylethanolamine (1-18:1, 2-16:1) [endoplasmic reticulum membrane] | several | - | A0A3F2Y760_DEKBR | -
r_2507No1: phosphatidyl-N,N-dimethylethanolamine methyltransferase (1-18:1, 2-16:1), ER membrane (No1) | S-adenosyl-L-methionine [endoplasmic reticulum membrane] + phosphatidyl-N,N-dimethylethanolamine (1-18:1, 2-16:1) [endoplasmic reticulum membrane] + 1.3623e-06 prot_A0A3F2Y760 [cytoplasm] => H+ [endoplasmic reticulum membrane] + S-adenosyl-L-homocysteine [endoplasmic reticulum membrane] + phosphatidylcholine (1-18:1, 2-16:1) [endoplasmic reticulum membrane] | several | - | A0A3F2Y760_DEKBR | -
r_2531: cholinephosphotransferase (1-18:1, 2-16:1), ER membrane | diglyceride (1-18:1, 2-16:1) + CDP-choline => H+ + CMP + phosphatidylcholine (1-18:1, 2-16:1) | endoplasmic reticulum membrane | 2.7.8.1, 2.7.8.2 | A0A3F2Y2V4_DEKBR | -
arm_r_2339: 1-acyl-sn-glycerol-3-phosphate acyltransferase (1-18:1, 2-18:1), ER membrane (arm) | oleoyl-CoA + 1-acyl-sn-glycerol 3-phosphate (18:1) => pmet_r_2339 | endoplasmic reticulum membrane | - | A0A3F2Y2U2_DEKBR or A0A3F2Y3G0_DEKBR | -
r_2339No1: 1-acyl-sn-glycerol-3-phosphate acyltransferase (1-18:1, 2-18:1), ER membrane (No1) | 0.0037037 prot_A0A3F2Y2U2 [cytoplasm] + pmet_r_2339 [endoplasmic reticulum membrane] => CoA [endoplasmic reticulum membrane] + phosphatidate (1-18:1, 2-18:1) [endoplasmic reticulum membrane] | several | - | A0A3F2Y2U2_DEKBR | -
r_2351: PA phosphatase (1-18:1, 2-18:1), ER membrane | H2O + phosphatidate (1-18:1, 2-18:1) => phosphate + diglyceride (1-18:1, 2-18:1) | endoplasmic reticulum membrane | 3.1.3.4 | A0A3F2Y8J8_DEKBR | -
r_2519: DAG kinase (1-18:1, 2-18:1), ER membrane | diglyceride (1-18:1, 2-18:1) + CTP => H+ + phosphatidate (1-18:1, 2-18:1) + CDP | endoplasmic reticulum membrane | 2.7.1.174 | A0A3F2Y3Q0_DEKBR | -
r_2527: ethanolaminephosphotransferase (1-18:1, 2-18:1), ER membrane | diglyceride (1-18:1, 2-18:1) + CDP-ethanolamine => H+ + CMP + phosphatidylethanolamine (1-18:1, 2-18:1) | endoplasmic reticulum membrane | 2.7.8.1, 2.7.8.2 | A0A3F2Y2V4_DEKBR | -
r_2495No1: PE methyltransferase (1-18:1, 2-18:1), ER membrane (No1) | S-adenosyl-L-methionine [endoplasmic reticulum membrane] + phosphatidylethanolamine (1-18:1, 2-18:1) [endoplasmic reticulum membrane] + 1.3623e-06 prot_A0A3F2Y760 [cytoplasm] => H+ [endoplasmic reticulum membrane] + S-adenosyl-L-homocysteine [endoplasmic reticulum membrane] + phosphatidyl-N-methylethanolamine (1-18:1, 2-18:1) [endoplasmic reticulum membrane] | several | - | A0A3F2Y760_DEKBR | -
r_2503No1: phosphatidyl-N-methylethanolamine methyltransferase (1-18:1, 2-18:1), ER membrane (No1) | S-adenosyl-L-methionine [endoplasmic reticulum membrane] + phosphatidyl-N-methylethanolamine (1-18:1, 2-18:1) [endoplasmic reticulum membrane] + 1.3623e-06 prot_A0A3F2Y760 [cytoplasm] => H+ [endoplasmic reticulum membrane] + S-adenosyl-L-homocysteine [endoplasmic reticulum membrane] + phosphatidyl-N,N-dimethylethanolamine (1-18:1, 2-18:1) [endoplasmic reticulum membrane] | several | - | A0A3F2Y760_DEKBR | -
r_2511No1: phosphatidyl-N,N-dimethylethanolamine methyltransferase (1-18:1, 2-18:1), ER membrane (No1) | S-adenosyl-L-methionine [endoplasmic reticulum membrane] + phosphatidyl-N,N-dimethylethanolamine (1-18:1, 2-18:1) [endoplasmic reticulum membrane] + 1.3623e-06 prot_A0A3F2Y760 [cytoplasm] => H+ [endoplasmic reticulum membrane] + S-adenosyl-L-homocysteine [endoplasmic reticulum membrane] + phosphatidylcholine (1-18:1, 2-18:1) [endoplasmic reticulum membrane] | several | - | A0A3F2Y760_DEKBR | -
r_2535: cholinephosphotransferase (1-18:1, 2-18:1), ER membrane | diglyceride (1-18:1, 2-18:1) + CDP-choline => H+ + CMP + phosphatidylcholine (1-18:1, 2-18:1) | endoplasmic reticulum membrane | 2.7.8.1, 2.7.8.2 | A0A3F2Y2V4_DEKBR | -
r_2339No2: 1-acyl-sn-glycerol-3-phosphate acyltransferase (1-18:1, 2-18:1), ER membrane (No2) | 0.0037037 prot_A0A3F2Y3G0 [cytoplasm] + pmet_r_2339 [endoplasmic reticulum membrane] => CoA [endoplasmic reticulum membrane] + phosphatidate (1-18:1, 2-18:1) [endoplasmic reticulum membrane] | several | - | A0A3F2Y3G0_DEKBR | -
r_2313: dihydroxyacetone phosphate acyltransferase (16:1), ER membrane | palmitoleoyl-CoA(4-) + dihydroxyacetone phosphate => CoA + acylglycerone phosphate (16:1) | endoplasmic reticulum membrane | 2.3.1.15, 2.3.1.42 | A0A3F2XYC1_DEKBR or A0A3F2Y4Q2_DEKBR | -
r_2315: dihydroxyacetone phosphate acyltransferase (18:1), ER membrane | oleoyl-CoA + dihydroxyacetone phosphate => CoA + acylglycerone phosphate (18:1) | endoplasmic reticulum membrane | 2.3.1.15, 2.3.1.42 | A0A3F2XYC1_DEKBR or A0A3F2Y4Q2_DEKBR | -
r_2316: glycerol-3-phosphate acyltransferase (16:0), lipid particle | glycerol 3-phosphate + palmitoyl-CoA => CoA + 1-acyl-sn-glycerol 3-phosphate (16:0) | lipid particle | 2.3.1.15, 2.3.1.42 | A0A3F2XYC1_DEKBR or A0A3F2Y4Q2_DEKBR | -
r_2340No1: 1-acyl-sn-glycerol-3-phosphate acyltransferase (1-16:0, 2-18:1), lipid particle (No1) | oleoyl-CoA [lipid particle] + 1-acyl-sn-glycerol 3-phosphate (16:0) [lipid particle] + 0.0037037 prot_A0A3F2Y2U2 [cytoplasm] => CoA [lipid particle] + phosphatidate (1-16:0, 2-18:1) [lipid particle] | several | - | A0A3F2Y2U2_DEKBR | -
r_2317: glycerol-3-phosphate acyltransferase (16:1), lipid particle | glycerol 3-phosphate + palmitoleoyl-CoA(4-) => CoA + 1-acyl-sn-glycerol 3-phosphate (16:1) | lipid particle | 2.3.1.15, 2.3.1.42 | A0A3F2XYC1_DEKBR or A0A3F2Y4Q2_DEKBR | -
r_2341No1: 1-acyl-sn-glycerol-3-phosphate acyltransferase (1-16:1, 2-18:1), lipid particle (No1) | oleoyl-CoA [lipid particle] + 1-acyl-sn-glycerol 3-phosphate (16:1) [lipid particle] + 0.0037037 prot_A0A3F2Y2U2 [cytoplasm] => CoA [lipid particle] + phosphatidate (1-16:1, 2-18:1) [lipid particle] | several | - | A0A3F2Y2U2_DEKBR | -
r_2318: glycerol-3-phosphate acyltransferase (18:0), lipid particle | glycerol 3-phosphate + stearoyl-CoA => CoA + 1-acyl-sn-glycerol 3-phosphate (18:0) | lipid particle | 2.3.1.15, 2.3.1.42 | A0A3F2XYC1_DEKBR or A0A3F2Y4Q2_DEKBR | -
r_2342No1: 1-acyl-sn-glycerol-3-phosphate acyltransferase (1-18:0, 2-18:1), lipid particle (No1) | oleoyl-CoA [lipid particle] + 1-acyl-sn-glycerol 3-phosphate (18:0) [lipid particle] + 0.0037037 prot_A0A3F2Y2U2 [cytoplasm] => CoA [lipid particle] + phosphatidate (1-18:0, 2-18:1) [lipid particle] | several | - | A0A3F2Y2U2_DEKBR | -
r_2319: glycerol-3-phosphate acyltransferase (18:1), lipid particle | glycerol 3-phosphate + oleoyl-CoA => CoA + 1-acyl-sn-glycerol 3-phosphate (18:1) | lipid particle | 2.3.1.15, 2.3.1.42 | A0A3F2XYC1_DEKBR or A0A3F2Y4Q2_DEKBR | -
r_2343No1: 1-acyl-sn-glycerol-3-phosphate acyltransferase (1-18:1, 2-18:1), lipid particle (No1) | oleoyl-CoA [lipid particle] + 1-acyl-sn-glycerol 3-phosphate (18:1) [lipid particle] + 0.0037037 prot_A0A3F2Y2U2 [cytoplasm] => CoA [lipid particle] + phosphatidate (1-18:1, 2-18:1) [lipid particle] | several | - | A0A3F2Y2U2_DEKBR | -
r_2320: dihydroxyacetone phosphate acyltransferase (16:0), lipid particle | dihydroxyacetone phosphate + palmitoyl-CoA => CoA + acylglycerone phosphate (16:0) | lipid particle | 2.3.1.15, 2.3.1.42 | A0A3F2XYC1_DEKBR or A0A3F2Y4Q2_DEKBR | -
r_2321: dihydroxyacetone phosphate acyltransferase (16:1), lipid particle | dihydroxyacetone phosphate + palmitoleoyl-CoA(4-) => CoA + acylglycerone phosphate (16:1) | lipid particle | 2.3.1.15, 2.3.1.42 | A0A3F2XYC1_DEKBR or A0A3F2Y4Q2_DEKBR | -
r_2322: dihydroxyacetone phosphate acyltransferase (18:0), lipid particle | dihydroxyacetone phosphate + stearoyl-CoA => CoA + acylglycerone phosphate (18:0) | lipid particle | 2.3.1.15, 2.3.1.42 | A0A3F2XYC1_DEKBR or A0A3F2Y4Q2_DEKBR | -
r_2323: dihydroxyacetone phosphate acyltransferase (18:1), lipid particle | dihydroxyacetone phosphate + oleoyl-CoA => CoA + acylglycerone phosphate (18:1) | lipid particle | 2.3.1.15, 2.3.1.42 | A0A3F2XYC1_DEKBR or A0A3F2Y4Q2_DEKBR | -
r_3104: PC phospholipase D (1-16:0, 2-16:1), cell envelope | phosphatidylcholine (1-16:0, 2-16:1) + H2O => choline + H+ + phosphatidate (1-16:0, 2-16:1) | cell envelope | 3.1.4.4 | Dekkera_bruxellensis@Seq_5304 | -
r_3105: PC phospholipase D (1-16:1, 2-16:1), cell envelope | H2O + phosphatidylcholine (1-16:1, 2-16:1) => choline + H+ + phosphatidate (1-16:1, 2-16:1) | cell envelope | 3.1.4.4 | Dekkera_bruxellensis@Seq_5304 | -
r_3106: PC phospholipase D (1-18:0, 2-16:1), cell envelope | H2O + phosphatidylcholine (1-18:0, 2-16:1) => choline + H+ + phosphatidate (1-18:0, 2-16:1) | cell envelope | 3.1.4.4 | Dekkera_bruxellensis@Seq_5304 | -
r_3107: PC phospholipase D (1-18:1, 2-16:1), cell envelope | H2O + phosphatidylcholine (1-18:1, 2-16:1) => choline + H+ + phosphatidate (1-18:1, 2-16:1) | cell envelope | 3.1.4.4 | Dekkera_bruxellensis@Seq_5304 | -
r_3108: PC phospholipase D (1-16:0, 2-18:1), cell envelope | H2O + phosphatidylcholine (1-16:0, 2-18:1) => choline + H+ + phosphatidate (1-16:0, 2-18:1) | cell envelope | 3.1.4.4 | Dekkera_bruxellensis@Seq_5304 | -
r_3109: PC phospholipase D (1-16:1, 2-18:1), cell envelope | H2O + phosphatidylcholine (1-16:1, 2-18:1) => choline + H+ + phosphatidate (1-16:1, 2-18:1) | cell envelope | 3.1.4.4 | Dekkera_bruxellensis@Seq_5304 | -
r_3110: PC phospholipase D (1-18:0, 2-18:1), cell envelope | H2O + phosphatidylcholine (1-18:0, 2-18:1) => choline + H+ + phosphatidate (1-18:0, 2-18:1) | cell envelope | 3.1.4.4 | Dekkera_bruxellensis@Seq_5304 | -
r_3111: PC phospholipase D (1-18:1, 2-18:1), cell envelope | H2O + phosphatidylcholine (1-18:1, 2-18:1) => choline + H+ + phosphatidate (1-18:1, 2-18:1) | cell envelope | 3.1.4.4 | Dekkera_bruxellensis@Seq_5304 | -
r_3224: DGPP phosphatase (1-16:0, 2-16:1), vacuolar membrane | H2O + 1,2-diacylglycerol 3-diphosphate (1-16:0, 2-16:1) => phosphatidate (1-16:0, 2-16:1) + phosphate + H+ | vacuolar membrane | 3.1.3.4, 3.1.3.81 | A0A3F2YA23_DEKBR | -
r_2352: PA phosphatase (1-16:0, 2-16:1), vacuolar membrane | phosphatidate (1-16:0, 2-16:1) + H2O => phosphate + diglyceride (1-16:0, 2-16:1) | vacuolar membrane | 3.1.3.4, 3.1.3.81 | A0A3F2YA23_DEKBR | -
r_3225: DGPP phosphatase (1-16:1, 2-16:1), vacuolar membrane | H2O + 1,2-diacylglycerol 3-diphosphate (1-16:1, 2-16:1) => phosphate + phosphatidate (1-16:1, 2-16:1) + H+ | vacuolar membrane | 3.1.3.4, 3.1.3.81 | A0A3F2YA23_DEKBR | -
r_2354: PA phosphatase (1-16:1, 2-16:1), vacuolar membrane | H2O + phosphatidate (1-16:1, 2-16:1) => phosphate + diglyceride (1-16:1, 2-16:1) | vacuolar membrane | 3.1.3.4, 3.1.3.81 | A0A3F2YA23_DEKBR | -
r_3226: DGPP phosphatase (1-18:0, 2-16:1), vacuolar membrane | H2O + 1,2-diacylglycerol 3-diphosphate (1-18:0, 2-16:1) => phosphate + phosphatidate (1-18:0, 2-16:1) + H+ | vacuolar membrane | 3.1.3.4, 3.1.3.81 | A0A3F2YA23_DEKBR | -
r_2356: PA phosphatase (1-18:0, 2-16:1), vacuolar membrane | H2O + phosphatidate (1-18:0, 2-16:1) => phosphate + diglyceride (1-18:0, 2-16:1) | vacuolar membrane | 3.1.3.4, 3.1.3.81 | A0A3F2YA23_DEKBR | -
r_3227: DGPP phosphatase (1-18:1, 2-16:1), vacuolar membrane | H2O + 1,2-diacylglycerol 3-diphosphate (1-18:1, 2-16:1) => phosphate + phosphatidate (1-18:1, 2-16:1) + H+ | vacuolar membrane | 3.1.3.4, 3.1.3.81 | A0A3F2YA23_DEKBR | -
r_2358: PA phosphatase (1-18:1, 2-16:1), vacuolar membrane | H2O + phosphatidate (1-18:1, 2-16:1) => phosphate + diglyceride (1-18:1, 2-16:1) | vacuolar membrane | 3.1.3.4, 3.1.3.81 | A0A3F2YA23_DEKBR | -
r_3228: DGPP phosphatase (1-16:0, 2-18:1), vacuolar membrane | H2O + 1,2-diacylglycerol 3-diphosphate (1-16:0, 2-18:1) => phosphate + phosphatidate (1-16:0, 2-18:1) + H+ | vacuolar membrane | 3.1.3.4, 3.1.3.81 | A0A3F2YA23_DEKBR | -
r_2353: PA phosphatase (1-16:0, 2-18:1), vacuolar membrane | H2O + phosphatidate (1-16:0, 2-18:1) => phosphate + diglyceride (1-16:0, 2-18:1) | vacuolar membrane | 3.1.3.4, 3.1.3.81 | A0A3F2YA23_DEKBR | -
r_3229: DGPP phosphatase (1-16:1, 2-18:1), vacuolar membrane | H2O + 1,2-diacylglycerol 3-diphosphate (1-16:1, 2-18:1) => phosphate + phosphatidate (1-16:1, 2-18:1) + H+ | vacuolar membrane | 3.1.3.4, 3.1.3.81 | A0A3F2YA23_DEKBR | -
r_2355: PA phosphatase (1-16:1, 2-18:1), vacuolar membrane | H2O + phosphatidate (1-16:1, 2-18:1) => phosphate + diglyceride (1-16:1, 2-18:1) | vacuolar membrane | 3.1.3.4, 3.1.3.81 | A0A3F2YA23_DEKBR | -
r_3230: DGPP phosphatase (1-18:0, 2-18:1), vacuolar membrane | H2O + 1,2-diacylglycerol 3-diphosphate (1-18:0, 2-18:1) => phosphate + phosphatidate (1-18:0, 2-18:1) + H+ | vacuolar membrane | 3.1.3.4, 3.1.3.81 | A0A3F2YA23_DEKBR | -
r_2357: PA phosphatase (1-18:0, 2-18:1), vacuolar membrane | H2O + phosphatidate (1-18:0, 2-18:1) => phosphate + diglyceride (1-18:0, 2-18:1) | vacuolar membrane | 3.1.3.4, 3.1.3.81 | A0A3F2YA23_DEKBR | -
r_3231: DGPP phosphatase (1-18:1, 2-18:1), vacuolar membrane | H2O + 1,2-diacylglycerol 3-diphosphate (1-18:1, 2-18:1) => phosphate + phosphatidate (1-18:1, 2-18:1) + H+ | vacuolar membrane | 3.1.3.4, 3.1.3.81 | A0A3F2YA23_DEKBR | -
r_2359: PA phosphatase (1-18:1, 2-18:1), vacuolar membrane | H2O + phosphatidate (1-18:1, 2-18:1) => phosphate + diglyceride (1-18:1, 2-18:1) | vacuolar membrane | 3.1.3.4, 3.1.3.81 | A0A3F2YA23_DEKBR | -
r_3244: lysoPA phosphatase (16:0), vacuolar membrane | H2O + 1-acyl-sn-glycerol 3-phosphate (16:0) => phosphate + 1-monoglyceride (16:0) | vacuolar membrane | 3.1.3.4, 3.1.3.81 | A0A3F2YA23_DEKBR | -
r_3245: lysoPA phosphatase (16:1), vacuolar membrane | H2O + 1-acyl-sn-glycerol 3-phosphate (16:1) => phosphate + 1-monoglyceride (16:1) | vacuolar membrane | 3.1.3.4, 3.1.3.81 | A0A3F2YA23_DEKBR | -
r_3246: lysoPA phosphatase (18:0), vacuolar membrane | H2O + 1-acyl-sn-glycerol 3-phosphate (18:0) => phosphate + 1-monoglyceride (18:0) | vacuolar membrane | 3.1.3.4, 3.1.3.81 | A0A3F2YA23_DEKBR | -
r_3247: lysoPA phosphatase (18:1), vacuolar membrane | H2O + 1-acyl-sn-glycerol 3-phosphate (18:1) => phosphate + 1-monoglyceride (18:1) | vacuolar membrane | 3.1.3.4, 3.1.3.81 | A0A3F2YA23_DEKBR | -
r_3264: TAG lipase (1-16:0, 2-16:1, 3-16:0), lipid particle | triglyceride (1-16:0, 2-16:1, 3-16:0) + H2O => H+ + palmitate + diglyceride (1-16:0, 2-16:1) | lipid particle | 3.1.1.-, 3.1.1.3 | A0A3F2Y7W8_DEKBR or A0A3F2Y911_DEKBR | -
r_3265: TAG lipase (1-16:0, 2-16:1, 3-16:1), lipid particle | triglyceride (1-16:0, 2-16:1, 3-16:1) + H2O => H+ + palmitoleate + diglyceride (1-16:0, 2-16:1) | lipid particle | 3.1.1.-, 3.1.1.3 | A0A3F2Y7W8_DEKBR or A0A3F2Y911_DEKBR | -
r_3266: TAG lipase (1-16:0, 2-16:1, 3-18:0), lipid particle | triglyceride (1-16:0, 2-16:1, 3-18:0) + H2O => H+ + stearate + diglyceride (1-16:0, 2-16:1) | lipid particle | 3.1.1.-, 3.1.1.3 | A0A3F2Y7W8_DEKBR or A0A3F2Y911_DEKBR | -
r_3267: TAG lipase (1-16:0, 2-16:1, 3-18:1), lipid particle | triglyceride (1-16:0, 2-16:1, 3-18:1) + H2O => H+ + oleate + diglyceride (1-16:0, 2-16:1) | lipid particle | 3.1.1.-, 3.1.1.3 | A0A3F2Y7W8_DEKBR or A0A3F2Y911_DEKBR | -
r_3268: TAG lipase (1-16:1, 2-16:1, 3-16:0), lipid particle | triglyceride (1-16:1, 2-16:1, 3-16:0) + H2O => H+ + palmitate + diglyceride (1-16:1, 2-16:1) | lipid particle | 3.1.1.-, 3.1.1.3 | A0A3F2Y7W8_DEKBR or A0A3F2Y911_DEKBR | -
r_3269: TAG lipase (1-16:1, 2-16:1, 3-16:1), lipid particle | triglyceride (1-16:1, 2-16:1, 3-16:1) + H2O => H+ + palmitoleate + diglyceride (1-16:1, 2-16:1) | lipid particle | 3.1.1.-, 3.1.1.3 | A0A3F2Y7W8_DEKBR or A0A3F2Y911_DEKBR | -